Organism: Stecheria intestinalis. Proteins placed by automatic annotation (unreviewed entries).

Sub-pathway: UMP from orotate
Step 1 of 2: orotate phosphoribosyltransferase (EC 2.4.2.10). Genes: pyrE (FYJ51_03530, A0A7X2NR37)
  orotidine 5'-phosphate + diphosphate = orotate + 5-phospho-alpha-D-ribose 1-diphosphate [RHEA:10380]

Not placed at a step:
Member. Genes: pyrD (FYJ51_12175, A0A7X2NU83)
  (S)-dihydroorotate + A = orotate + AH2 [RHEA:18073]
Other members. Genes: FYJ51_03525 (A0A7X2NRX5)

Pathway: UMP biosynthesis via de novo pathway (pyrimidine metabolism) in Stecheria intestinalis.
